One subsystem of EMBL GEMs Desulfotomaculum putei DSM 12395, a genome-scale metabolic model of Desulfotomaculum putei DSM 12395: 32 reactions and 8 genes.
The model file names no subsystems; reactions are grouped by the subsystem or pathway that their identifiers have in BiGG, VMH, KEGG or MetaCyc, so a group may be only a fragment of its pathway.

1. Acetyl-CoA C-acetyltransferase, EC 2.3.1.9
   2 Acetyl-CoA <=> Acetoacetyl-CoA + Coenzyme A  (cytosol)

2. Acetyl-CoA C-acyltransferase (tetradecanoyl-CoA) (r), EC 2.3.1.9
   Acetyl-CoA + Tetradecanoyl-CoA (n-C14:0CoA) <=> 3-Oxohexadecanoyl-CoA + Coenzyme A  (cytosol)

3. Acetyl-CoA carboxylase, EC 6.4.1.2
   Acetyl-CoA + ATP + Bicarbonate => ADP + H+ + Malonyl-CoA + Phosphate  (cytosol)

4. Malonyl-CoA-ACP transacylase, EC 2.3.1.86
   Acyl carrier protein + Malonyl-CoA <=> Coenzyme A + Malonyl-[acyl-carrier protein]  (cytosol)
   Genes: WP_073239554.1 or (WP_073239554.1 and WP_073239556.1)

5. Beta-ketoacyl-ACP synthase, EC 2.3.1.86
   Acetyl-ACP + H+ + Malonyl-[acyl-carrier protein] => Acyl carrier protein + Acetoacetyl-ACP + CO2  (cytosol)
   Genes: WP_021315442.1 or WP_073239552.1 or WP_073239557.1 or (WP_021315442.1 and WP_073239557.1)

6. Acetyl-CoA ACP transacylase, EC 2.3.1.86
   Acyl carrier protein + Acetyl-CoA <=> Acetyl-ACP + Coenzyme A  (cytosol)
   Genes: WP_021315442.1 or WP_073239552.1 or WP_073239557.1

7. Beta-ketoacyl-ACP synthase (2), EC 2.3.1.180
   Acetyl-CoA + H+ + Malonyl-[acyl-carrier protein] => Acetoacetyl-ACP + CO2 + Coenzyme A  (cytosol)
   Genes: WP_021315442.1 or WP_073239552.1 or WP_073239557.1 or (WP_021315442.1 and WP_073239557.1)

8. 3-hydroxy-myristoyl-ACP synthesis
   Dodecanoyl-ACP (n-C12:0ACP) + 2 H+ + Malonyl-[acyl-carrier protein] + Nicotinamide adenine dinucleotide phosphate - reduced => (R)-3-Hydroxytetradecanoyl-[acyl-carrier protein] + Acyl carrier protein + CO2 + Nicotinamide adenine dinucleotide phosphate  (cytosol)
   Genes: WP_021315442.1 and WP_073239555.1 and WP_073239557.1

9. Malonyl-ACP decarboxylase, EC 4.1.1.87
   H+ + Malonyl-[acyl-carrier protein] => Acetyl-ACP + CO2  (cytosol)
   Genes: WP_021315442.1 or WP_073239552.1 or WP_073239557.1

10. Acyl-CoA dehydrogenase (hexadecanoyl-CoA), EC 1.3.99.3
   Flavin adenine dinucleotide oxidized + Palmitoyl-CoA (n-C16:0CoA) <=> Flavin adenine dinucleotide reduced + Trans-Hexadec-2-enoyl-CoA  (cytosol)

11. 3-cis-2-trans-enoyl-CoA isomerase, EC 5.3.3.8
   Hexadecenoyl-CoA (n-C16:1CoA) <=> Trans-Hexadec-2-enoyl-CoA  (cytosol)
   Genes: WP_073239322.1

12. 3-hydroxyacyl-CoA dehydratase (3-hydroxyhexadecanoyl-CoA), EC 4.2.1.74
   (S)-3-Hydroxyhexadecanoyl-CoA <=> H2O + Trans-Hexadec-2-enoyl-CoA  (cytosol)

13. Acyl-CoA dehydrogenase (octadecanoyl-CoA)
   Flavin adenine dinucleotide oxidized + Stearoyl-CoA (n-C18:0CoA) <=> Flavin adenine dinucleotide reduced + Trans-Octadec-2-enoyl-CoA  (cytosol)

14. 3-cis-2-trans-enoyl-CoA isomerase, EC 5.3.3.8
   Octadecenoyl-CoA (n-C18:1CoA) <=> Trans-Octadec-2-enoyl-CoA  (cytosol)
   Genes: WP_073239322.1

15. 3-cis-2-trans-enoyl-CoA isomerase, EC 5.3.3.8
   Tetradecenoyl-CoA (n-C14:1CoA) <=> Trans-Tetradec-2-enoyl-CoA  (cytosol)
   Genes: WP_073239322.1

16. 3-hydroxyacyl-CoA dehydratase (3-hydroxybutanoyl-CoA), EC 4.2.1.55
   (S)-3-Hydroxybutanoyl-CoA <=> Crotonoyl-CoA + H2O  (cytosol)

17. 3-hydroxyacyl-CoA dehydrogenase (acetoacetyl-CoA), EC 1.1.1.35
   (S)-3-Hydroxybutanoyl-CoA + Nicotinamide adenine dinucleotide => Acetoacetyl-CoA + H+ + Nicotinamide adenine dinucleotide - reduced  (cytosol)
   Genes: WP_073239322.1

18. 3-hydroxyacyl-CoA dehydrogenase (3-oxohexadecanoyl-CoA), EC 1.1.1.35
   (S)-3-Hydroxyhexadecanoyl-CoA + Nicotinamide adenine dinucleotide => 3-Oxohexadecanoyl-CoA + H+ + Nicotinamide adenine dinucleotide - reduced  (cytosol)
   Genes: WP_073239322.1

19. CDP-Diacylglycerol pyrophostatase (Ecoli)
   H2O + 0.02 CDPdiacylglycerol (E coli) => CMP + 2 H+ + 0.02 Phosphatidate (E.coli)  (cytosol)

20. CDP-Diacylglycerol synthetase (Ecoli)
   CTP + H+ + 0.02 Phosphatidate (E.coli) <=> Diphosphate + 0.02 CDPdiacylglycerol (E coli)  (cytosol)
   Genes: WP_073239403.1

21. 3-hydroxyacyl-CoA dehydrogenase (3-oxohexanoyl-CoA), EC 1.1.1.35
   3-Oxohexanoyl-CoA + H+ + Nicotinamide adenine dinucleotide - reduced <=> (S)-3-Hydroxyhexanoyl-CoA + Nicotinamide adenine dinucleotide  (cytosol)

22. 3-hydroxyacyl-CoA dehydrogenase (3-oxohexanoyl-CoA), EC 1.1.1.35
   (S)-3-Hydroxyhexanoyl-CoA + Nicotinamide adenine dinucleotide => 3-Oxohexanoyl-CoA + H+ + Nicotinamide adenine dinucleotide - reduced  (cytosol)
   Genes: WP_073239322.1

23. 3-hydroxyacyl-CoA dehydrogenase (3-oxooctanoyl-CoA), EC 1.1.1.35
   3-Oxooctanoyl-CoA + H+ + Nicotinamide adenine dinucleotide - reduced <=> (S)-3-Hydroxyoctanoyl-CoA + Nicotinamide adenine dinucleotide  (cytosol)

24. 3-hydroxyacyl-CoA dehydrogenase (3-oxooctanoyl-CoA), EC 1.1.1.35
   (S)-3-Hydroxyoctanoyl-CoA + Nicotinamide adenine dinucleotide => 3-Oxooctanoyl-CoA + H+ + Nicotinamide adenine dinucleotide - reduced  (cytosol)
   Genes: WP_073239322.1

25. 3-hydroxyacyl-CoA dehydrogenase (3-oxodecanoyl-CoA), EC 1.1.1.35
   3-Oxodecanoyl-CoA + H+ + Nicotinamide adenine dinucleotide - reduced <=> (S)-3-Hydroxydecanoyl-CoA + Nicotinamide adenine dinucleotide  (cytosol)

26. 3-hydroxyacyl-CoA dehydrogenase (3-oxodecanoyl-CoA), EC 1.1.1.35
   (S)-3-Hydroxydecanoyl-CoA + Nicotinamide adenine dinucleotide => 3-Oxodecanoyl-CoA + H+ + Nicotinamide adenine dinucleotide - reduced  (cytosol)
   Genes: WP_073239322.1

27. 3-hydroxyacyl-CoA dehydrogenase (3-oxododecanoyl-CoA), EC 1.1.1.35
   3-Oxododecanoyl-CoA + H+ + Nicotinamide adenine dinucleotide - reduced <=> (S)-3-Hydroxydodecanoyl-CoA + Nicotinamide adenine dinucleotide  (cytosol)

28. 3-hydroxyacyl-CoA dehydrogenase (3-oxododecanoyl-CoA), EC 1.1.1.35
   (S)-3-Hydroxydodecanoyl-CoA + Nicotinamide adenine dinucleotide => 3-Oxododecanoyl-CoA + H+ + Nicotinamide adenine dinucleotide - reduced  (cytosol)
   Genes: WP_073239322.1

29. 3-hydroxyacyl-CoA dehydrogenase (3-oxotetradecanoyl-CoA), EC 1.1.1.35
   3-Oxotetradecanoyl-CoA + H+ + Nicotinamide adenine dinucleotide - reduced <=> (S)-3-Hydroxytetradecanoyl-CoA + Nicotinamide adenine dinucleotide  (cytosol)

30. 3-hydroxyacyl-CoA dehydrogenase (3-oxotetradecanoyl-CoA), EC 1.1.1.35
   (S)-3-Hydroxytetradecanoyl-CoA + Nicotinamide adenine dinucleotide => 3-Oxotetradecanoyl-CoA + H+ + Nicotinamide adenine dinucleotide - reduced  (cytosol)
   Genes: WP_073239322.1

31. 3-hydroxyacyl-CoA dehydrogenase (3-oxooctadecanoyl-CoA), peroxisomal, EC 1.1.1.35
   3-Oxooctadecanoyl-CoA + H+ + Nicotinamide adenine dinucleotide - reduced <=> (S)-3-Hydroxyoctadecanoyl-CoA + Nicotinamide adenine dinucleotide  (cytosol)

32. 3-hydroxyacyl-CoA dehydrogenase (3-oxooctadecanoyl-CoA), EC 1.1.1.35
   (S)-3-Hydroxyoctadecanoyl-CoA + Nicotinamide adenine dinucleotide => 3-Oxooctadecanoyl-CoA + H+ + Nicotinamide adenine dinucleotide - reduced  (cytosol)
   Genes: WP_073239322.1

Subsystem: Membrane Lipid Metabolism